One subsystem of panAsp_v1 (panAsp-GEM), a genome-scale metabolic model of Aspergillus oryzae: 20 reactions.

Boundary reactions, extracellular, closed by default: L-alanine; L-arginine; L-asparagine; L-aspartate; L-cysteine; L-glutamate; L-glutamine; glycine; L-histidine; L-isoleucine; L-leucine; L-lysine; L-methionine; L-phenylalanine; L-proline; L-serine; L-threonine; L-tryptophan; L-tyrosine; L-valine.

Subsystem: Uptake reactions (Amino acids)